A KEGG organism pathway
Organism: Halothiobacillus diazotrophicus (Prokaryotes > Bacteria > other Gammaproteobacteria > Halothiobacillus)
Projected from a reference pathway through KEGG orthologs, so not all of it need apply to this organism.

## Reactions
* L-Methionine => S-Adenosyl-L-methionine. Orthophosphate + Diphosphate + S-Adenosyl-L-methionine <=> ATP + L-Methionine + H2O (R00177, EC 2.5.1.6). Catalysed by S-adenosylmethionine synthetase: A9404_07195.
* 3-Dehydroshikimate => 3,5-Dehydroshikimate. 3-Dehydroshikimate + NADP+ <=> 3,5-Dehydroshikimate + NADPH + H+ (R12885, EC 1.1.1.25). Catalysed by shikimate dehydrogenase: A9404_03760.

The pathway described above: Biosynthesis of various plant secondary metabolites - Halothiobacillus diazotrophicus
KEGG pathway haz00999
Class: Metabolism > Biosynthesis of other secondary metabolites
